AMP biosynthesis via salvage pathway in Desulfitobacterium chlororespirans DSM 11544

Class: Purine metabolism. Proteins placed by automatic annotation (unreviewed entries).

Sub-pathway: AMP from ADP
Step 1 of 1: adenylate kinase (EC 2.7.4.3). Genes: adk (SAMN02745215_00422, A0A1M7S278)
  AMP + ATP = 2 ADP [RHEA:12973]

Sub-pathway: AMP from adenine
Step 1 of 1: adenine phosphoribosyltransferase (EC 2.4.2.7). Genes: apt (SAMN02745215_03164, A0A1M7U7H2)
  AMP + diphosphate = 5-phospho-alpha-D-ribose 1-diphosphate + adenine [RHEA:16609]
